CDP-diacylglycerol biosynthesis in Pediococcus argentinicus

Class: Phospholipid metabolism. Proteins placed by automatic annotation (unreviewed entries).

Sub-pathway: CDP-diacylglycerol from sn-glycerol 3-phosphate
Step 3 of 3: phosphatidate cytidylyltransferase (EC 2.7.7.41). Genes: IV88_GL000010 (A0A0R2NKA4)
  a 1,2-diacyl-sn-glycero-3-phosphate + CTP + H(+) = a CDP-1,2-diacyl-sn-glycerol + diphosphate [RHEA:16229]
